Purine nucleoside salvage in Nitrosococcus oceani ATCC 19707

Class: Purine metabolism. Proteins placed by automatic annotation (unreviewed entries).

Member: S-methyl-5'-thioinosine phosphorylase (EC 2.4.2.44). Genes: Noc_0457 (Q3JDW6)
  S-methyl-5'-thioinosine + phosphate = 5-(methylsulfanyl)-alpha-D-ribose 1-phosphate + hypoxanthine [RHEA:30643]
